Organism: Calamus simplicifolius
Source: MapMan bin assignment (PLAZA 5.0)

Genes assigned to this bin (5):
CALSI_Maker00001360, CALSI_Maker00003237, CALSI_Maker00010831, CALSI_Maker00003537, CALSI_Maker00030937

MapMan bin: Phytohormone action > jasmonic acid > biosynthesis > allene oxidase cyclase (AOC)
Identifier: 11.7.1.4
Parent bin: Phytohormone action > jasmonic acid > biosynthesis
